Organism: Sequoiadendron giganteum
Source: MapMan bin assignment (PLAZA 5.0)

Subgroup 1 (6):
SEGI_06616 SEGI_33141 SEGI_22248 SEGI_12427 SEGI_18771 SEGI_38051

Substrate adaptor of regulatory SCF ubiquitin ligase (4):
SEGI_25494, SEGI_33638, SEGI_04238, SEGI_21713

Substrate adaptor of regulatory SCF ubiquitin ligase (2):
SEGI_18633, SEGI_39621

MapMan bin: Secondary metabolism > phenolics > p-coumaroyl-CoA biosynthesis > phenylalanine ammonia lyase activity
Identifier: 9.2.1.1
Parent bin: Secondary metabolism > phenolics > p-coumaroyl-CoA biosynthesis
Child terms with annotated genes: Secondary metabolism > phenolics > p-coumaroyl-CoA biosynthesis > phenylalanine ammonia lyase activity > phenylalanine ammonia lyase (PAL) (6); Secondary metabolism > phenolics > p-coumaroyl-CoA biosynthesis > phenylalanine ammonia lyase activity > substrate adaptor of regulatory SCF ubiquitin ligase (KFB-PAL) (4); Secondary metabolism > phenolics > p-coumaroyl-CoA biosynthesis > phenylalanine ammonia lyase activity > substrate adaptor of regulatory SCF ubiquitin ligase (SAGL1) (2)
